# Plant reproduction > flowering > flowering modulation > effector protein (TFL/BFT/CEN)

Organism: Solanum lycopersicum
Source: MapMan bin assignment (MapMan store resource 539)

Genes assigned to this bin (6):
LOC101243675 SFT Solyc01g009560 Solyc01g009580 SP SP9D

Identifier: 28.1.3.5
Parent bin: Plant reproduction > flowering > flowering modulation
